One subsystem of EMBL GEMs Glycomyces tenuis DSM 44171, a genome-scale metabolic model of Glycomyces tenuis DSM 44171: 9 reactions and 9 genes.
The model file names no subsystems; reactions are grouped by the subsystem or pathway that their identifiers have in BiGG, VMH, KEGG or MetaCyc, so a group may be only a fragment of its pathway.

1. 2-dehydro-3-deoxy-phosphogluconate aldolase, EC 4.1.2.55
   2-Dehydro-3-deoxy-D-gluconate 6-phosphate => Glyceraldehyde 3-phosphate + Pyruvate  (cytosol)
   Genes: WP_026931389.1

2. Transaldolase, EC 2.2.1.2
   Glyceraldehyde 3-phosphate + Sedoheptulose 7-phosphate <=> D-Erythrose 4-phosphate + D-Fructose 6-phosphate  (cytosol)
   Genes: WP_026930559.1

3. Transketolase, EC 2.2.1.1
   D-Erythrose 4-phosphate + D-Xylulose 5-phosphate <=> D-Fructose 6-phosphate + Glyceraldehyde 3-phosphate  (cytosol)
   Genes: WP_051325768.1

4. Transketolase, EC 2.2.1.1
   Alpha-D-Ribose 5-phosphate + D-Xylulose 5-phosphate <=> Glyceraldehyde 3-phosphate + Sedoheptulose 7-phosphate  (cytosol)
   Genes: WP_051325768.1

5. Glucose 6-phosphate dehydrogenase, EC 1.1.1.49
   D-Glucose 6-phosphate + NADP+ <=> 6-phospho-D-glucono-1,5-lactone + H+ + NADPH  (cytosol)
   Genes: WP_081687449.1

6. 6-phosphogluconolactonase, EC 3.1.1.31
   6-phospho-D-glucono-1,5-lactone + H2O => 6-Phospho-D-gluconate + H+  (cytosol)
   Genes: WP_026930562.1

7. Phosphogluconate dehydrogenase, EC 1.1.1.44
   6-Phospho-D-gluconate + NADP+ => CO2 + NADPH + D-Ribulose 5-phosphate  (cytosol)
   Genes: WP_026928731.1 or WP_026928773.1

8. Ribulose 5-phosphate 3-epimerase, EC 5.1.3.1
   D-Ribulose 5-phosphate <=> D-Xylulose 5-phosphate  (cytosol)
   Genes: WP_035698863.1

9. Ribose-5-phosphate isomerase, EC 5.3.1.6
   Alpha-D-Ribose 5-phosphate <=> D-Ribulose 5-phosphate  (cytosol)
   Genes: WP_026929273.1

Subsystem: Pentose phosphate pathway